Organism: Rattus norvegicus

Inferred computationally, by protein orthology, from the curated human pathway; names of forms and residue numbers follow that pathway's proteins.

Steps:

1. p-S363,S380,T573 RS6K translocates to the nucleus
Inputs: p-S221,T359.S363,S380,T573,T732-RSK [cytosol]
Outputs: p-S221,T359,S363,S380,T573,T732-RSK [nucleoplasm]
Where:
  p-S221,T359.S363,S380,T573,T732-RSK = any of phospho-Rps6ka2 {O-phospho-L-serine at 218, O-phospho-L-threonine at 356, O-phospho-L-serine at 360, O-phospho-L-serine at 377, O-phospho-L-threonine at 570, O-phospho-L-threonine at 730}, p-S221,T459,S363,S380,T573,S732-RPS6KA1 (Rps6ka1), phospho-Rps6ka3 {O-phospho-L-serine at 227, O-phospho-L-threonine at 365, O-phospho-L-serine at 369, O-phospho-L-serine at 386, O-phospho-L-threonine at 577, O-phospho-L-threonine at 737}, p-S232,T368,S372,S389,T581,S742-RPS6KA6 (Rps6ka6)
  p-S221,T459,S363,S380,T573,S732-RPS6KA1 (Rps6ka1): with O-phospho-L-serine at 221, O-phospho-L-threonine at 359, O-phospho-L-serine at 363, O-phospho-L-serine at 380, O-phospho-L-threonine at 573, O-phospho-L-serine at 732
  p-S232,T368,S372,S389,T581,S742-RPS6KA6 (Rps6ka6): with O-phospho-L-serine at 232, O-phospho-L-threonine at 368, O-phospho-L-serine at 372, O-phospho-L-serine at 389, O-phospho-L-threonine at 581, O-phospho-L-serine at 742
  p-S221,T359,S363,S380,T573,T732-RSK = any of p-4S,T359,T573-RPS6KA1 (Rps6ka1), phospho-Rps6ka2 {O-phospho-L-serine at 218, O-phospho-L-threonine at 356, O-phospho-L-serine at 360, O-phospho-L-serine at 377, O-phospho-L-threonine at 570, O-phospho-L-threonine at 730}, phospho-Rps6ka3 {O-phospho-L-serine at 227, O-phospho-L-threonine at 365, O-phospho-L-serine at 369, O-phospho-L-serine at 386, O-phospho-L-threonine at 577, O-phospho-L-threonine at 737}, p-S232,T368,S372,S389,T581,S742-RPS6KA6 (Rps6ka6)
  p-4S,T359,T573-RPS6KA1 (Rps6ka1): with O-phospho-L-serine at 221, O-phospho-L-serine at 363, O-phospho-L-serine at 380, O-phospho-L-serine at 732, O-phospho-L-threonine at 359, O-phospho-L-threonine at 573
References, PMID: 12134156, 1545823, 11585927, 9915826, 18813292

Members (4): Rps6ka1, Rps6ka2, Rps6ka3, Rps6ka6

These steps make up the pathway: RSK activation
Reactome R-RNO-444257

Part of: CREB1 phosphorylation through NMDA receptor-mediated activation of RAS signaling

References, PMID: 15632195, 18813292, 12393804